Molybdopterin biosynthesis in Kutzneria viridogrisea DSM 43870

Class: Cofactor biosynthesis. Proteins placed by automatic annotation (unreviewed entries).

Member: molybdopterin molybdotransferase (EC 2.10.1.1). Genes: KALB_748 (W5VYZ4), KALB_519 (W5VZI5)
  adenylyl-molybdopterin + molybdate = Mo-molybdopterin + AMP + H(+) [RHEA:35047]
Member: GTP 3',8-cyclase (EC 4.1.99.22). Genes: moaA (KALB_557, W5VYF5)
  GTP + AH2 + S-adenosyl-L-methionine = (8S)-3',8-cyclo-7,8-dihydroguanosine 5'-triphosphate + 5'-deoxyadenosine + L-methionine + A + H(+) [RHEA:49576]
Member: cyclic pyranopterin monophosphate synthase (EC 4.6.1.17). Genes: moaC (KALB_550, W5W042)
  (8S)-3',8-cyclo-7,8-dihydroguanosine 5'-triphosphate = cyclic pyranopterin phosphate + diphosphate [RHEA:49580]
Other members. Genes: KALB_551 (W5VZC0)
